L-leucine biosynthesis in Alkalispirochaeta americana

Class: Amino-acid biosynthesis. Proteins placed by automatic annotation (unreviewed entries).

Sub-pathway: L-leucine from 3-methyl-2-oxobutanoate
Step 1 of 4: 2-isopropylmalate synthase (EC 2.3.3.13). Genes: leuA (SAMN05920897_105130, A0A1N6R1G2)
  3-methyl-2-oxobutanoate + acetyl-CoA + H2O = (2S)-2-isopropylmalate + CoA + H(+) [RHEA:21524]
Step 2 of 4: 3-isopropylmalate dehydratase (EC 4.2.1.33). Genes: leuC (SAMN05920897_10277, A0A1N6P153), SAMN05920897_10276 (A0A1N6P1N4)
  (2R,3S)-3-isopropylmalate = (2S)-2-isopropylmalate [RHEA:32287]
Step 3 of 4: 3-isopropylmalate dehydrogenase (EC 1.1.1.85). Genes: leuB (SAMN05920897_107126, A0A1N6S3J3)
  (2R,3S)-3-isopropylmalate + NAD(+) = 4-methyl-2-oxopentanoate + CO2 + NADH [RHEA:32271]
Step 4 of 4: branched-chain-amino-acid transaminase (EC 2.6.1.42). Genes: ilvE (SAMN05920897_1259, A0A1N6XIS5)
  L-isoleucine + 2-oxoglutarate = (S)-3-methyl-2-oxopentanoate + L-glutamate [RHEA:24801]
  L-valine + 2-oxoglutarate = 3-methyl-2-oxobutanoate + L-glutamate [RHEA:24813]
  L-leucine + 2-oxoglutarate = 4-methyl-2-oxopentanoate + L-glutamate [RHEA:18321]
